A KEGG organism pathway
Organism: Leishmania mexicana (Eukaryotes > Protists > Euglenozoa > Kinetoplasts)
Genes are placed on KEGG's reference pathway by orthology. The organism may not use every step.
Only part of this genome's gene assignments is listed here.

Reaction sequence 1
Step 1: Glycine + Lipoylprotein <=> [Protein]-S8-aminomethyldihydrolipoyllysine + CO2 (R03425, EC 1.4.4.2). Catalysed by glycine cleavage system P protein (glycine dehydrogenase): LMXM_26_0030.
Step 2: [Protein]-S8-aminomethyldihydrolipoyllysine + Tetrahydrofolate <=> Dihydrolipoylprotein + 5,10-Methylenetetrahydrofolate + Ammonia (R04125, EC 2.1.2.10). Catalysed by glycine cleavage system T protein (aminomethyltransferase): LMXM_36_3800, LMXM_36_3810.
Step 3: Dihydrolipoylprotein => Lipoylprotein. Dihydrolipoylprotein + NAD+ <=> Lipoylprotein + NADH + H+ (R03815, EC 1.8.1.4). Catalysed by dihydrolipoyl dehydrogenase: LMXM_08_29_1830, LMXM_30_2640, LMXM_30_2650, LMXM_31_3310.
Step 4: From the substrate of step 2: Glycine + Tetrahydrofolate => Ammonia + 5,10-Methylenetetrahydrofolate. Glycine + Tetrahydrofolate + NAD+ <=> 5,10-Methylenetetrahydrofolate + Ammonia + CO2 + NADH + H+ (R01221, EC 1.4.1.27). Catalysed by glycine cleavage system P protein (glycine dehydrogenase): LMXM_26_0030; dihydrolipoyl dehydrogenase: LMXM_08_29_1830, LMXM_30_2640, LMXM_30_2650, LMXM_31_3310; glycine cleavage system T protein (aminomethyltransferase): LMXM_36_3800, LMXM_36_3810; glycine cleavage system H protein: LMXM_34_4720.

Reaction sequence 2 (genes listed for only part of it)
Step 1: L-Aspartate => 4-Phospho-L-aspartate. Reaction R00480.
Step 2: 4-Phospho-L-aspartate => L-Aspartate 4-semialdehyde. Reaction R02291.
Step 3: L-Aspartate 4-semialdehyde <=> L-Homoserine. L-Homoserine + NAD+ <=> L-Aspartate 4-semialdehyde + NADH + H+ (R01773, EC 1.1.1.3). Catalysed by homoserine dehydrogenase: LMXM_07_0260. Alternatively: L-Homoserine + NADP+ <=> L-Aspartate 4-semialdehyde + NADPH + H+ (R01775, EC 1.1.1.3). Catalysed by homoserine dehydrogenase: LMXM_07_0260.
Step 4: L-Homoserine => O-Phospho-L-homoserine. ATP + L-Homoserine <=> ADP + O-Phospho-L-homoserine (R01771, EC 2.7.1.39). Catalysed by homoserine kinase: LMXM_29_3080.
Step 5: O-Phospho-L-homoserine => L-Threonine. O-Phospho-L-homoserine + H2O <=> L-Threonine + Orthophosphate (R01466, EC 4.2.3.1). Catalysed by threonine synthase: LMXM_14_0350.

Further reactions
Glycine <=> L-Serine. 5,10-Methylenetetrahydrofolate + Glycine + H2O <=> Tetrahydrofolate + L-Serine (R00945, EC 2.1.2.1). Catalysed by glycine hydroxymethyltransferase: LMXM_14_1320, LMXM_28_2370.
3-Phospho-D-glycerate <=> 3-Phosphonooxypyruvate. 3-Phospho-D-glycerate + NAD+ <=> 3-Phosphonooxypyruvate + NADH + H+ (R01513, EC 1.1.1.95). Catalysed by D-3-phosphoglycerate dehydrogenase / 2-oxoglutarate reductase: LMXM_03_0030.
L-Serine + L-Homocysteine => L-Cystathionine. L-Serine + L-Homocysteine <=> L-Cystathionine + H2O (R01290, EC 4.2.1.22). Catalysed by cystathionine beta-synthase: LMXM_17_0250.
L-Threonine <=> Glycine. L-Threonine <=> Glycine + Acetaldehyde (R00751, EC 4.1.2.48). Catalysed by threonine aldolase: LMXM_01_0480.
Glycine <=> L-Allothreonine. L-Allothreonine <=> Glycine + Acetaldehyde (R06171, EC 4.1.2.48). Catalysed by threonine aldolase: LMXM_01_0480.
L-Serine <=> D-Serine (R00589, EC 5.1.1.18). Catalysed by serine racemase: LMXM_06_0730.
L-Serine => L-Cysteine. L-Serine + Hydrogen sulfide <=> L-Cysteine + H2O (R00891, EC 4.2.1.22). Catalysed by cystathionine beta-synthase: LMXM_17_0250.
2-Phospho-D-glycerate <=> 3-Phospho-D-glycerate (R01518, EC 5.4.2.12). Catalysed by 2,3-bisphosphoglycerate-independent phosphoglycerate mutase: LMXM_36_6650.

The pathway described above: Glycine, serine and threonine metabolism - Leishmania mexicana
KEGG pathway lmi00260
Class: Metabolism > Amino acid metabolism

Serine is derived from 3-phospho-D-glycerate, an intermediate of glycolysis, and glycine is derived from serine. Threonine is an essential amino acid, which animals cannot synthesize. In bacteria and plants, threonine is derived from aspartate.

Modules complete in this genome
Glycine cleavage system (M00621)
